Upstream protein: ISL1
Organism: Homo sapiens
Modification: phosphorylation
Evidence: text mining, prediction, high-throughput screens or automatic expansion of pathway diagrams; not curated as such by hand; the effect may be indirect
Protein name: Insulin gene enhancer protein ISL-1

Proteins and sites reported downstream:
- CTNNB1: Ser675 [REACH; PMID 29678908]